Organism: Kibdelosporangium phytohabitans. Proteins placed by automatic annotation (unreviewed entries).

Sub-pathway: heme O from protoheme
Step 1 of 1: heme o synthase (EC 2.5.1.141). Genes: ctaB (AOZ06_36295, A0A0N9IAG8)
  heme b + (2E,6E)-farnesyl diphosphate + H2O = Fe(II)-heme o + diphosphate [RHEA:28070]

Pathway: heme O biosynthesis (porphyrin-containing compound metabolism) in Kibdelosporangium phytohabitans.
